# Cobalamin transport and metabolism - Kolteria novifilia
KEGG pathway knv04980
Organism: Kolteria novifilia (Prokaryotes > Bacteria > Planctomycetota > Kolteria)
The steps and any description are KEGG's general ones. This genome's genes are matched to them by orthology.
Only part of this genome's gene assignments is listed here.
Class: Organismal Systems > Digestive system

Genes:
* metH (Pan216_52590): 5-methyltetrahydrofolate--homocysteine methyltransferase [K00548; EC 2.1.1.13]
